Glycine cleavage in Tsuneonella mangrovi C9-11

Genome GCF_002269345.1 (Alphaproteobacteria); 5 of 5 orthologous groups present.

- GcvP1, Glycine cleavage system protein P (pyridoxal-binding), N-terminal domain (COG0403; EC 1.4.4.2): CJO11_RS11770 (WP_095012878.1, 453 aa)
- GcvP2, Glycine cleavage system protein P (pyridoxal-binding), C-terminal domain (COG1003; EC 1.4.4.2): CJO11_RS11775 (WP_095012879.1, 531 aa)
- GcvT, Glycine cleavage system protein T (aminomethyltransferase) (COG0404; EC 2.1.2.10): CJO11_RS11760 (WP_240504485.1, 387 aa)
- GcvH, Glycine cleavage system protein H (lipoate-binding) (COG0509): CJO11_RS11765 (WP_095012877.1, 123 aa), CJO11_RS12705 (WP_095013039.1, 146 aa)
- Lpd, Dihydrolipoyl dehydrogenase (COG1249; EC 1.8.1.4): CJO11_RS00325 (WP_095010914.1, 478 aa), CJO11_RS02135 (WP_095011232.1, 448 aa), CJO11_RS05435 (WP_095011804.1, 465 aa)
